# Nitrotoluene degradation - Corynebacterium comes
KEGG pathway ccoe00633
Organism: Corynebacterium comes (Prokaryotes > Bacteria > Actinomycetota > Corynebacterium)
Genes are placed on KEGG's reference pathway by orthology. The organism may not use every step.
Class: Metabolism > Xenobiotics biodegradation and metabolism

## Reactions
- Trinitrotoluene => 4-Hydroxylamino-2,6-dinitrotoluene. Trinitrotoluene + 2 NADPH + 2 H+ <=> 4-Hydroxylamino-2,6-dinitrotoluene + 2 NADP+ + H2O (R08014, EC 1.-.-.-). Catalysed by N-ethylmaleimide reductase: nemA (CETAM_04545).
- Trinitrotoluene => 4-Hydroxylamino-2,6-dinitrotoluene. Trinitrotoluene + 2 NADH + 2 H+ <=> 4-Hydroxylamino-2,6-dinitrotoluene + 2 NAD+ + H2O (R08017, EC 1.-.-.-). Catalysed by N-ethylmaleimide reductase: nemA.
- Trinitrotoluene => 2-Hydroxylamino-4,6-dinitrotoluene. Trinitrotoluene + 2 NADH + 2 H+ <=> 2-Hydroxylamino-4,6-dinitrotoluene + 2 NAD+ + H2O (R08042, EC 1.-.-.-). Catalysed by N-ethylmaleimide reductase: nemA.

## Compounds on the reference map, across all species
4-Cresol; (S)-Methylmalonate semialdehyde; 2,4-Dinitrotoluene; 2,4-Diaminotoluene; Trinitrotoluene; 4-Hydroxylamino-2,6-dinitrotoluene; 2-Hydroxylamino-4,6-dinitrotoluene; 4-Amino-2,6-dinitrotoluene; 2-Amino-4,6-dinitrotoluene; 2,4-Diamino-6-nitrotoluene; 2,6-Diamino-4-nitrotoluene; 2-Amino-4-nitrotoluene; 2,4-Diamino-6-hydroxylaminotoluene; 2,4,6-Triaminotoluene; 2,4,6-Trihydroxytoluene; 2,4-Dihydroxylamino-6-nitrotoluene; 4-Amino-2-hydroxylamino-6-nitrotoluene; 4,4',6,6'-Tetranitro-2,2'-azoxytoluene; 2,4',6,6'-Tetranitro-2',4-azoxytoluene; 2,2',6,6'-Tetranitro-4,4'-azoxytoluene; 2-Amino-5-hydroxyl-4-hydroxylamino-6-nitrotoluene; 4-Acetamido-2-amino-6-nitrotoluene; 4-Methyl-5-nitrocatechol; 2-Hydroxy-5-methylquinone; 2,4,5-Trihydroxytoluene; cis,cis-2,4-Dihydroxy-5-methyl-6-oxo-2,4-hexadienoate; 4-Amino-2-nitrotoluene

## Related pathways
- Valine, leucine and isoleucine degradation; Toluene degradation
